Chromatin organisation > post-translational histone modification > histone acetylation > NuA4 histone acetyltransferase complex > helicase component RVB
Citrus clementina, MapMan bin assignment (PLAZA 5.0)

Identifier: 12.3.1.1.4
Parent bin: Chromatin organisation > post-translational histone modification > histone acetylation > NuA4 histone acetyltransferase complex

Genes assigned to this bin (2):
- LOC18039548 (ruvB-like protein 1)
- LOC18036260 (ruvB-like 2)
